Organism: Sphingopyxis italica. Proteins placed by automatic annotation (unreviewed entries).

Sub-pathway: D-alanine from L-alanine
Step 1 of 1: alanine racemase (EC 5.1.1.1). Genes: GGR90_001872 (A0A7X5XQZ7), GGR90_003613 (A0A7X5XX36)
  L-alanine = D-alanine [RHEA:20249]

Pathway: D-alanine biosynthesis (amino-acid biosynthesis) in Sphingopyxis italica.
